Starch and sucrose metabolism in unclassified Clostridiales 2 (metagenomic species pangenome msp_1189)
Subsystem of Gut microbiome atlas model msp_1189, a genome-scale metabolic model of unclassified Clostridiales 2 (metagenomic species pangenome msp_1189). It holds 15 reactions.
The model file names no subsystems; reactions are grouped by the subsystem or pathway that their identifiers have in BiGG, VMH, KEGG or MetaCyc, so a group may be only a fragment of its pathway.

- H2O + CELB => 2 beta-D-Glucose in the cytosol. beta-D-Glucoside glucohydrolase (EC 3.2.1.21), no gene assigned.
- H2O + CELB => 2 D-Glucose in the cytosol. 1,4-beta-D-Glucan glucohydrolase (EC 3.2.1.74, 3.2.1.21), no gene assigned.
- Maltose + Amylotriose <=> D-Glucose + Maltotetraose in the cytosol. Amylomaltase (maltotriose) (EC 2.4.1.25), no gene assigned.
- Maltose + Maltotetraose <=> D-Glucose + Maltopentaose in the cytosol. Amylomaltase (maltotetraose) (EC 2.4.1.25), no gene assigned.
- Maltose + Maltopentaose <=> D-Glucose + Maltohexaose in the cytosol. Amylomaltase (maltopentaose) (EC 2.4.1.25), no gene assigned.
- H2O + Trehalose 6-phosphate => D-Glucose + D-glucose-6-phosphate in the cytosol. alpha,alpha-Trehalose-6-phosphate phosphoglucohydrolase (EC 3.2.1.122, 3.2.1.93), no gene assigned.
- UDPglucuronate <=> UDPgalacturonate in the cytosol. UDPglucuronate 4-epimerase (EC 5.1.3.6), no gene assigned.
- H2O + Starch => D-Glucose + Amylose in the cytosol. Dextrin 6-alpha-D-glucanohydrolase (EC 3.2.1.33), no gene assigned.
- Phosphate + H+ + Starch <=> Glucose-1-phosphate + Amylose in the cytosol. 1,4-alpha-D-Glucan:orthophosphate alpha-D-glucosyltransferase (EC 2.4.1.1), no gene assigned.
- ATP + Glucose-1-phosphate <=> PPi + ADPglucose in the cytosol. ATP:alpha-D-glucose-1-phosphate adenyltransferase (EC 2.7.7.27), no gene assigned.
- CTP + Glucose-1-phosphate <=> PPi + CDP-glucose in the cytosol. CTP:D-glucose-1-phosphate cytidylyltransferase (EC 2.7.7.33), no gene assigned.
- H2O + Cyclomaltodextrin => Maltodextrin in the cytosol. Cyclomaltodextrin dextrin-hydrolase (decyclizing) (EC 3.2.1.54), no gene assigned.
- H2O + D-Glucoside => D-Glucose + ROH in the cytosol. D-Glucoside glucohydrolase (EC 3.2.1.21), no gene assigned.
- Starch => 4 D-Glucose + Maltose in the cytosol. 1,4-alpha-D-Glucan maltohydrolase (EC 3.2.1.2), no gene assigned.
- H2O + Maltose => 2 D-Glucose in the cytosol. alpha-D-Glucoside glucohydrolase (EC 3.2.1.20), no gene assigned.